A KEGG organism pathway
Organism: Venturia canescens (Eukaryotes > Animals > Insects > Hymenoptera)
Derived from the reference map by orthology, which does not show that the pathway is active here.

## Reactions
- 2-Aminoethylphosphonate => CMP-2-aminoethylphosphonate. CTP + 2-Aminoethylphosphonate <=> Diphosphate + CMP-2-aminoethylphosphonate (R04247, EC 2.7.7.14). Catalysed by ethanolamine-phosphate cytidylyltransferase: Pect (122414484).
- CMP-2-aminoethylphosphonate => Diacylglyceryl-2-aminoethylphosphonate. CMP-2-aminoethylphosphonate + 1,2-Diacyl-sn-glycerol <=> CMP + Diacylglyceryl-2-aminoethylphosphonate (R04920, EC 2.7.8.1). Catalysed by ethanolaminephosphotransferase: 122412655; choline/ethanolamine phosphotransferase: bbc (122406659).
- N-Trimethyl-2-aminoethylphosphonate => CMP-N-trimethyl-2-aminoethylphosphonate. CTP + N-Trimethyl-2-aminoethylphosphonate <=> Diphosphate + CMP-N-trimethyl-2-aminoethylphosphonate (R02590, EC 2.7.7.15). Catalysed by choline-phosphate cytidylyltransferase: 122410719.
- CMP-N-trimethyl-2-aminoethylphosphonate => Diacylglyceryl-N-trimethyl-2-aminoethylphosphonate. CMP-N-trimethyl-2-aminoethylphosphonate + 1,2-Diacyl-sn-glycerol <=> CMP + Diacylglyceryl-N-trimethyl-2-aminoethylphosphonate (R04922, EC 2.7.8.2). Catalysed by choline/ethanolamine phosphotransferase: bbc.

This pathway is Phosphonate and phosphinate metabolism - Venturia canescens.
KEGG pathway vcan00440
Class: Metabolism > Metabolism of other amino acids

Natural products containing carbon-phosphorous bonds, so-called C-P compounds, are derivatives of phosphonate and phosphinate with substitution of alkyl group for hydrogen of phosphorus-hydrogen bonds. C-P compounds have been found in many organisms, but only protists and bacteria, mostly Actinobacteria, have biosynthetic capacity. A common reaction in the biosynthetic pathway is C-P bond forming reaction from phosphoenolpyruvate (PEP) to phosphonopyruvate (PnPy) catalyzed by PEP phosphomutase. 2-Aminoethylphosphonate (AEP) is the most abundant C-P compound in the natural world. AEP derivatives include phosphonoprotein, phosphonoglycan, and phosphonolipid. Other known C-P compounds are bioactive substances used in medicine (antibiotics) and agriculture (herbicide) such as fosfomycin, FR-33289, rhizocticin, and bialaphos.
